A KEGG organism pathway
Organism: Drosophila erecta (Eukaryotes > Animals > Insects > Diptera)
The steps and any description are KEGG's general ones. This genome's genes are matched to them by orthology.

## Genes
- RpII140 (6552608): DNA-directed RNA polymerase II subunit RPB2 [K03010; EC 2.7.7.6]
- RpII215 (6551095): DNA-directed RNA polymerase II subunit RPB1 [K03006; EC 2.7.7.6]
- RpII33 (6541620): DNA-directed RNA polymerase II subunit RPB3 [K03011]
- Rpb11 (6549404): DNA-directed RNA polymerase II subunit RPB11 [K03008]
- Polr2D (6551909): DNA-directed RNA polymerase II subunit Rpb4 isoform X2 [K03012]
- Rpb7 (6553173): DNA-directed RNA polymerase II subunit RPB7 [K03015]
- RpII15 (6552521): DNA-directed RNA polymerase II subunit RPB9 [K03017]
- Polr2M (6553818): uncharacterized protein LOC6553818 [K21987]
- RpIII128 (6546924): DNA-directed RNA polymerase III subunit RPC2 [K03021; EC 2.7.7.6]
- Polr3A (6550647): DNA-directed RNA polymerase III subunit RPC1 [K03018; EC 2.7.7.6]
- l(2)37Cg (6549155): probable DNA-directed RNA polymerases I and III subunit RPAC2 [K03020]
- Polr1C (6541002): DNA-directed RNA polymerases I and III subunit RPAC1 [K03027]
- Polr3C (6553726): DNA-directed RNA polymerase III subunit RPC3 [K03023]
- RpIIIC53 (6546166): DNA-directed RNA polymerase III subunit RPC4 [K03026]
- Polr3E (6546229): DNA-directed RNA polymerase III subunit RPC5 [K14721]
- Polr3F (6555200): probable DNA-directed RNA polymerase III subunit RPC6 [K03025]
- Polr3G (6543615): DNA-directed RNA polymerase III subunit RPC7-like [K03024]
- Polr3H (6544565): DNA-directed RNA polymerase III subunit RPC8 [K03022]
- Polr3I (6550043): DNA-directed RNA polymerase III subunit RPC9 isoform X2 [K25304]
- Polr3K (6547784): DNA-directed RNA polymerase III subunit RPC10 [K03019]
- RpI135 (6543053): DNA-directed RNA polymerase I subunit RPA2 [K03002; EC 2.7.7.6]
- RpI1 (6549166): DNA-directed RNA polymerase I subunit RPA1 [K02999; EC 2.7.7.6]
- RpI12 (6552958): DNA-directed RNA polymerase I subunit RPA12 [K03000]
- Polr1F (6542618): DNA-directed RNA polymerase I subunit RPA43 [K03004]
- Polr1E (6551861): uncharacterized protein LOC6551861 [K03005]
- Rpb5 (6547281): DNA-directed RNA polymerases I, II, and III subunit RPABC1 [K03013]
- RpII18 (6552478): DNA-directed RNA polymerases I, II, and III subunit RPABC2 [K03014]
- Rpb8 (6543997): DNA-directed RNA polymerases I, II, and III subunit RPABC3 [K03016]
- Rpb12 (6548996): DNA-directed RNA polymerases I, II, and III subunit RPABC4 [K03009]
- Rpb10 (6554690): DNA-directed RNA polymerases I, II, and III subunit RPABC5 [K03007]

Name of this pathway: RNA polymerase - Drosophila erecta
KEGG pathway der03020
Class: Genetic Information Processing > Transcription
